A KEGG organism pathway
Organism: Candidatus Giovannonibacteria bacterium NC_groundwater_467_Ag_B-0.1um_47_26 (Prokaryotes > Bacteria > Bacteria incertae sedis > Bacteria candidate phyla)
The steps and any description are KEGG's general ones. This genome's genes are matched to them by orthology.
Only part of this genome's gene assignments is listed here.

## Reactions
  dTDP-glucose => dTDP-4-oxo-6-deoxy-D-glucose. dTDP-glucose <=> dTDP-4-oxo-6-deoxy-D-glucose + H2O (R06513, EC 4.2.1.46). Catalysed by dTDP-glucose 4,6-dehydratase: rfbB (HYW15_01560).
  UDP-N,N'-diacetylbacillosamine => 2,4-Diacetamido-2,4,6-trideoxy-D-mannopyranose. UDP-N,N'-diacetylbacillosamine + H2O <=> UDP + 2,4-Diacetamido-2,4,6-trideoxy-D-mannopyranose (R10187, EC 3.2.1.184). Catalysed by GDP/UDP-N,N'-diacetylbacillosamine 2-epimerase (hydrolysing): neuC (HYW15_01705).

The pathway described above: O-Antigen nucleotide sugar biosynthesis - Candidatus Giovannonibacteria bacterium NC_groundwater_467_Ag_B-0.1um_47_26
KEGG pathway gbg00541
Class: Metabolism > Glycan biosynthesis and metabolism
